3-deoxy-D-manno-octulosonate biosynthesis in Paenirhodobacter huangdaonensis

Class: Carbohydrate biosynthesis. Proteins placed by automatic annotation (unreviewed entries).

Sub-pathway: 3-deoxy-D-manno-octulosonate from D-ribulose 5-phosphate
Step 2 of 3: 3-deoxy-8-phosphooctulonate synthase (EC 2.5.1.55). Genes: kdsA (EOW66_08275, A0A443LTZ5)
  D-arabinose 5-phosphate + phosphoenolpyruvate + H2O = 3-deoxy-alpha-D-manno-2-octulosonate-8-phosphate + phosphate [RHEA:14053]
